One subsystem of EMBL GEMs Paracoccus alcaliphilus DSM 8512, a genome-scale metabolic model of Paracoccus alcaliphilus DSM 8512: 19 reactions and 18 genes.
The model file names no subsystems; reactions are grouped by the subsystem or pathway that their identifiers have in BiGG, VMH, KEGG or MetaCyc, so a group may be only a fragment of its pathway.

reaction | equation | compartment | EC | gene rule | PMID
Adenylosuccinate synthase | L-Aspartate + GTP + IMP → N6-(1,2-Dicarboxyethyl)-AMP + GDP + 2 H+ + Phosphate | cytosol | 6.3.4.4 | WP_090611030.1 | -
Adenylsuccinate lyase | N6-(1,2-Dicarboxyethyl)-AMP ⇌ AMP + Fumarate | cytosol | 4.3.2.2 | WP_090614616.1 | -
Adenylosuccinate lyase | (S)-2-[5-Amino-1-(5-phospho-D-ribosyl)imidazole-4-carboxamido]succinate ⇌ 5-Amino-1-(5-Phospho-D-ribosyl)imidazole-4-carboxamide + Fumarate | cytosol | 4.3.2.2 | WP_090614616.1 | -
Phosphoribosylaminoimidazolecarboxamide formyltransferase | 10-Formyltetrahydrofolate + 5-Amino-1-(5-Phospho-D-ribosyl)imidazole-4-carboxamide ⇌ 5-Formamido-1-(5-phospho-D-ribosyl)imidazole-4-carboxamide + 5,6,7,8-Tetrahydrofolate | cytosol | 2.1.2.3 | WP_090611096.1 | -
IMP cyclohydrolase | H2O + IMP ⇌ 5-Formamido-1-(5-phospho-D-ribosyl)imidazole-4-carboxamide | cytosol | 3.5.4.10 | WP_090611096.1 | -
Phosphoribosylglycinamide formyltransferase | 10-Formyltetrahydrofolate + N1-(5-Phospho-D-ribosyl)glycinamide ⇌ N2-Formyl-N1-(5-phospho-D-ribosyl)glycinamide + H+ + 5,6,7,8-Tetrahydrofolate | cytosol | 2.1.2.2 | WP_090616699.1 | -
Aspartate carbamoyltransferase | L-Aspartate + Carbamoyl phosphate → N-Carbamoyl-L-aspartate + H+ + Phosphate | cytosol | 2.1.3.2 | WP_090612931.1 | -
Dihydroorotase | (S)-Dihydroorotate + H2O ⇌ N-Carbamoyl-L-aspartate + H+ | cytosol | 3.5.2.3 | WP_090612933.1 or WP_090613053.1 | -
CTP synthase (glutamine) | ATP + L-Glutamine + H2O + UTP → ADP + CTP + L-Glutamate + 2 H+ + Phosphate | cytosol | 6.3.4.2 | WP_090610695.1 | -
Dihydroorotic acid (menaquinone-8) | (S)-Dihydroorotate + Menaquinone 8 → Menaquinol 8 + Orotate | cytosol | - | - | -
Orotate phosphoribosyltransferase | Orotidine 5'-phosphate + Diphosphate ⇌ Orotate + 5-Phospho-alpha-D-ribose 1-diphosphate | cytosol | 2.4.2.10 | WP_090613056.1 | -
Glutamine phosphoribosyldiphosphate amidotransferase | L-Glutamine + H2O + 5-Phospho-alpha-D-ribose 1-diphosphate → L-Glutamate + Diphosphate + 5-Phospho-beta-D-ribosylamine | cytosol | 2.4.2.14 | WP_090613626.1 | -
Phosphoribosylglycinamide synthase | ATP + Glycine + 5-Phospho-beta-D-ribosylamine ⇌ ADP + N1-(5-Phospho-D-ribosyl)glycinamide + H+ + Phosphate | cytosol | 6.3.4.13 | WP_090615611.1 or WP_090616715.1 | -
IMP dehydrogenase | H2O + IMP + NAD+ → H+ + NADH + Xanthosine 5'-phosphate | cytosol | 1.1.1.205 | WP_090612586.1 or WP_090618070.1 | -
GMP synthase | ATP + Ammonium + Xanthosine 5'-phosphate → AMP + GMP + 2 H+ + Diphosphate | cytosol | 6.3.5.2 | WP_090616213.1 | -
GMP synthase | ATP + L-Glutamine + H2O + Xanthosine 5'-phosphate → AMP + L-Glutamate + GMP + 2 H+ + Diphosphate | cytosol | 6.3.5.2 | WP_090612606.1 or WP_090616213.1 | -
Orotidine-5'-phosphate decarboxylase | H+ + Orotidine 5'-phosphate → CO2 + UMP | cytosol | 4.1.1.23 | WP_090611668.1 | -
Phosphoribosylaminoimidazole synthase | ATP + 2-(Formamido)-N1-(5-phospho-D-ribosyl)acetamidine → ADP + 5-amino-1-(5-phospho-D-ribosyl)imidazole + 2 H+ + Phosphate | cytosol | 6.3.3.1 | WP_090616715.1 | -
Phosphoribosylaminoimidazolesuccinocarboxamide synthase | 5-amino-1-(5-phospho-D-ribosyl)imidazole-4-carboxylate + L-Aspartate + ATP → (S)-2-[5-Amino-1-(5-phospho-D-ribosyl)imidazole-4-carboxamido]succinate + ADP + H+ + Phosphate | cytosol | 6.3.2.6 | WP_090616361.1 | -

Genes: WP_090614616.1, WP_090611030.1, WP_090611096.1, WP_090612931.1, WP_090610695.1, WP_090612933.1, WP_090613053.1, WP_090616699.1, WP_090613626.1, WP_090616213.1, WP_090612606.1, WP_090612586.1, WP_090618070.1, WP_090611668.1, WP_090613056.1, WP_090615611.1, WP_090616715.1, WP_090616361.1

Subsystem: Purine and Pyrimidine Biosynthesis